One subsystem of Gut microbiome atlas model msp_1284, a genome-scale metabolic model of unclassified Bacteroides (metagenomic species pangenome msp_1284): 3 reactions.
The model file names no subsystems; reactions are grouped by the subsystem or pathway that their identifiers have in BiGG, VMH, KEGG or MetaCyc, so a group may be only a fragment of its pathway.

1. rxn07804, EC 1.-.-.-
   2 NADPH + 2 H+ + Trinitrotoluene => H2O + 2 NADP + 4-Hydroxylamino-2,6-dinitrotoluene  (cytosol)

2. rxn07807, EC 1.-.-.-
   2 NADH + 2 H+ + Trinitrotoluene => H2O + 2 NAD + 4-Hydroxylamino-2,6-dinitrotoluene  (cytosol)

3. rxn07832, EC 1.-.-.-
   2 NADH + 2 H+ + Trinitrotoluene <=> H2O + 2 NAD + 2-Hydroxylamino-4,6-dinitrotoluene  (cytosol)

Subsystem: Nitrotoluene degradation